MapMan bin: Solute transport > porins
Species: Chenopodium quinoa
Database: MapMan bin assignment (MapMan store resource 546)
Identifier: 24.4
Parent bin: Solute transport
Child terms with annotated genes: Solute transport > porins > voltage-gated anion channel (VDAC) (10); Solute transport > porins > outer membrane porin (OEP21) (2); Solute transport > porins > outer membrane porin (OEP23) (2); Solute transport > porins > outer membrane porin (OEP24) (4); Solute transport > porins > outer membrane porin (OEP37) (2); Solute transport > porins > outer membrane porin (OEP40) (2)

Solute transport > porins > voltage-gated anion channel (VDAC) (10):
aur62038869-ra, aur62004001-ra, aur62033211-ra, aur62030842-ra, aur62028832-ra, aur62040313-ra, aur62005728-ra, aur62031639-ra, aur62027002-ra, aur62040245-ra

Solute transport > porins > outer membrane porin (OEP21) (2):
aur62024107-ra, aur62035157-ra

Solute transport > porins > outer membrane porin (OEP23) (2):
- aur62017739-ra
- aur62032933-ra

Solute transport > porins > outer membrane porin (OEP24) (4):
aur62003177-ra, aur62007996-ra, aur62038767-ra, aur62038823-ra

Solute transport > porins > outer membrane porin (OEP37) (2):
aur62002483-ra, aur62023709-ra

Solute transport > porins > outer membrane porin (OEP40) (2):
- aur62024310-ra
- aur62024309-ra
